Organism: Danio rerio

Receptors in cell-cell communication lists:
- cntfr: listed by ConnectomeDB2025; inferred from the human pair; PMID 11285233, 11294841
- cntfr+osmr: listed by CellChatDB; LIFR signalling; secreted signaling; KEGG: mmu04060
- il6st: listed by ConnectomeDB2025; inferred from the human pair; PMID 10966616, 11285233, 11834704
- lifra: listed by ConnectomeDB2025; inferred from the human pair; PMID 10966616, 11285233, 11834704
- sorl1: listed by ConnectomeDB2025; inferred from the human pair; PMID 26858303

Ligand: clcf1